RNA polymerase in Geminicoccaceae bacterium SCSIO 64248

Genome GCA_029814805.1 (Alphaproteobacteria); 6 of 16 orthologous groups present.

- RpoA, DNA-directed RNA polymerase, alpha subunit/40 kD subunit (COG0202): P4R82_01505 (WGF88632.1, 338 aa)
- RpoB, DNA-directed RNA polymerase, beta subunit/140 kD subunit (COG0085): P4R82_01350 (WGF88601.1, 1365 aa)
- RpoC, DNA-directed RNA polymerase, beta' subunit/160 kD subunit (COG0086): P4R82_01355 (WGF88602.1, 1401 aa)
- RpoD, DNA-directed RNA polymerase, sigma subunit (sigma70/sigma32) (COG0568): P4R82_03665 (WGF89043.1, 312 aa), P4R82_13680 (WGF86515.1, 669 aa), P4R82_16460 (WGF87052.1, 296 aa)
- RpoE, DNA-directed RNA polymerase specialized sigma subunit, sigma24 family (COG1595): P4R82_02645 (WGF88848.1, 213 aa), P4R82_05450 (WGF89383.1, 156 aa), P4R82_05525 (WGF89397.1, 189 aa), P4R82_08835 (WGF90018.1, 178 aa), P4R82_09155 (WGF90077.1, 304 aa), P4R82_13900 (WGF90662.1, 200 aa), P4R82_14160 (WGF86604.1, 181 aa), P4R82_14240 (WGF86620.1, 185 aa), P4R82_17350 (WGF87223.1, 169 aa)
- RpoN, DNA-directed RNA polymerase specialized sigma subunit, sigma54 homolog (COG1508): P4R82_07720 (WGF89808.1, 494 aa)
Not found in this genome: RpoE (COG3343), RpoEps (COG5503), RpoF (COG1460), RpoZ (COG1758), FliA (COG1191), RPB5 (COG2012), RPB7 (COG1095), RPB9 (COG1594), RPB11 (COG1761), RPC10 (COG1996)
